# Erythrobacter sp.

Carbohydrate-active enzymes of this genome, by CAZy family (locus or protein name [GenBank protein]).
Taxonomy ID: 1042
Lineage: cellular organisms; Bacteria; Pseudomonadati; Pseudomonadota; Alphaproteobacteria; Sphingomonadales; Erythrobacteraceae; Erythrobacter/Porphyrobacter group; Erythrobacter; unclassified Erythrobacter
Glycoside Hydrolases (GH) in 18 proteins; GlycosylTransferases (GT) in 24 proteins; Carbohydrate Esterases (CE) in 1 proteins

GH3 (2): G9473_09275 (NagZ) [QIQ86853.1]; G9473_06365 [QIQ88138.1]
GH15 (1): G9473_06245 [QIQ86330.1]
GH16 (1): G9473_06380 [QIQ86349.1]
GH23 (5): G9473_11035 [QIQ87158.1]; G9473_01325 [QIQ85471.1]; G9473_03255 [QIQ88071.1]; G9473_04025 [QIQ88091.1]; G9473_07070 [QIQ86476.1]
GH24 (2): G9473_03145 [QIQ88067.1]; G9473_09220 [QIQ86844.1]
GH25 (1): G9473_14880 [QIQ87826.1]
GH65 (1): G9473_15675 [QIQ88312.1]
GH102 (1): G9473_15130 [QIQ87874.1]
GH103 (1): G9473_04800 [QIQ86080.1]
GH171 (1): G9473_05045 [QIQ88108.1]
GT2 (3): G9473_00735 [QIQ85368.1]; G9473_02805 [QIQ85731.1]; G9473_10140 [QIQ87000.1]
GT4 (9): G9473_08035 (fragment) [QIQ88167.1]; G9473_07525 [QIQ86550.1]; G9473_13060 [QIQ88275.1]; G9473_04135 [QIQ85960.1]; G9473_13235 [QIQ87537.1]; G9473_12005 [QIQ87327.1]; G9473_08890 [QIQ86790.1]; G9473_13215 [QIQ87533.1]; G9473_13260 [QIQ87541.1]
GT20 (1): G9473_06240 [QIQ86329.1]
GT28 (1): G9473_09065 (MurG) [QIQ86815.1]
GT39 (1): G9473_02810 [QIQ85732.1]
GT51 (4): G9473_09690 (MtgA) [QIQ86927.1]; G9473_08235 [QIQ86674.1]; G9473_10650 [QIQ87093.1]; G9473_04200 [QIQ85971.1]
GT84+GH189+GH94 (1): G9473_02620 [QIQ85700.1]
GT119 (2): G9473_05205 (RodA) [QIQ86151.1]; G9473_09070 [QIQ86816.1]
GT121 (1): G9473_11995 [QIQ87326.1]
GTnc (1): G9473_09585 [QIQ86910.1]
CE4 (1): G9473_11150 [QIQ87179.1]